N(7)-methylguanine-tRNA biosynthesis in Jannaschia helgolandensis

Class: tRNA modification. Proteins placed by automatic annotation (unreviewed entries).

Member: tRNA (guanine(46)-N(7))-methyltransferase (EC 2.1.1.33). Genes: trmB (SAMN04488526_2942, A0A1H7R545)
  guanosine(46) in tRNA + S-adenosyl-L-methionine = N(7)-methylguanosine(46) in tRNA + S-adenosyl-L-homocysteine [RHEA:42708]
